DNA replication in Arabis alpina

Class: Genetic information processing. Proteins placed by automatic annotation (unreviewed entries).

Member: ribonucleoside-diphosphate reductase (EC 1.17.4.1). Genes: AALP_AAs40136U000100 (A0A087G0R4), AALP_Aa7g272500 (A0A087GKW4), AALP_Aa6g296900 (A0A087GSL0), AALP_Aa4g140700 (A0A087H368)
  a 2'-deoxyribonucleoside 5'-diphosphate + [thioredoxin]-disulfide + H2O = a ribonucleoside 5'-diphosphate + [thioredoxin]-dithiol [RHEA:23252]
